MapMan bin: RNA biosynthesis > RNA polymerase II-dependent transcription > transcription co-activation > SAGA complex > DUB histone deubiquitinating module > component UBP22
Species: Brassica rapa
Database: MapMan bin assignment (PLAZA 5.0)
Identifier: 15.3.4.3.2.2
Parent bin: RNA biosynthesis > RNA polymerase II-dependent transcription > transcription co-activation > SAGA complex > DUB histone deubiquitinating module

Genes assigned to this bin (1):
- BraA02t05051Z
